Organism: Terriglobus albidus. Proteins placed by automatic annotation (unreviewed entries).

Sub-pathway: sulfite from sulfate
Step 1 of 3: sulfate adenylyltransferase (EC 2.7.7.4). Genes: cysN (FTW19_00855, A0A5B9E7T4)
  sulfate + ATP + H(+) = adenosine 5'-phosphosulfate + diphosphate [RHEA:18133]
Step 2 of 3: adenylyl-sulfate kinase (EC 2.7.1.25). Genes: cysC (FTW19_20065, A0A5B9EME2)
  adenosine 5'-phosphosulfate + ATP = 3'-phosphoadenylyl sulfate + ADP + H(+) [RHEA:24152]

Pathway: hydrogen sulfide biosynthesis (sulfur metabolism) in Terriglobus albidus.
